Selenocysteinyl-tRNA(Sec) biosynthesis in Streptomyces alboniger

Class: Aminoacyl-tRNA biosynthesis. Proteins placed by automatic annotation (unreviewed entries).

Sub-pathway: L-seryl-tRNA(Sec) from L-serine and tRNA(Sec)
Step 1 of 1: serine--tRNA ligase (EC 6.1.1.11). Genes: serS (CP975_17320, A0A5J6HFG2)
  tRNA(Ser) + L-serine + ATP = L-seryl-tRNA(Ser) + AMP + diphosphate + H(+) [RHEA:12292]
  tRNA(Sec) + L-serine + ATP = L-seryl-tRNA(Sec) + AMP + diphosphate + H(+) [RHEA:42580]
